Isopentenyl diphosphate biosynthesis via DXP pathway in Tropicimonas isoalkanivorans

Class: Isoprenoid biosynthesis. Proteins placed by automatic annotation (unreviewed entries).

Sub-pathway: isopentenyl diphosphate from 1-deoxy-D-xylulose 5-phosphate
Step 1 of 6: 1-deoxy-D-xylulose-5-phosphate reductoisomerase (EC 1.1.1.267). Genes: dxr (SAMN04488094_10674, A0A1I1K6R6)
  2-C-methyl-D-erythritol 4-phosphate + NADP(+) = 1-deoxy-D-xylulose 5-phosphate + NADPH + H(+) [RHEA:13717]
Step 3 of 6: 4-(cytidine 5'-diphospho)-2-C-methyl-D-erythritol kinase (EC 2.7.1.148). Genes: ispE (SAMN04488094_111129, A0A1I1NFT8)
  4-CDP-2-C-methyl-D-erythritol + ATP = 4-CDP-2-C-methyl-D-erythritol 2-phosphate + ADP + H(+) [RHEA:18437]
Step 4 of 6: 2-C-methyl-D-erythritol 2,4-cyclodiphosphate synthase (EC 4.6.1.12); 2-C-methyl-D-erythritol 4-phosphate cytidylyltransferase (EC 2.7.7.60). Genes: ispDF (SAMN04488094_101397, A0A1I1DPU7)
  4-CDP-2-C-methyl-D-erythritol 2-phosphate = 2-C-methyl-D-erythritol 2,4-cyclic diphosphate + CMP [RHEA:23864]
  2-C-methyl-D-erythritol 4-phosphate + CTP + H(+) = 4-CDP-2-C-methyl-D-erythritol + diphosphate [RHEA:13429]
Step 5 of 6: (E)-4-hydroxy-3-methylbut-2-enyl-diphosphate synthase (flavodoxin) (EC 1.17.7.3). Genes: ispG (SAMN04488094_101619, A0A1I1E8X8)
  (2E)-4-hydroxy-3-methylbut-2-enyl diphosphate + oxidized [flavodoxin] + H2O + 2 H(+) = 2-C-methyl-D-erythritol 2,4-cyclic diphosphate + reduced [flavodoxin] [RHEA:43604]
Step 6 of 6: 4-hydroxy-3-methylbut-2-enyl diphosphate reductase (EC 1.17.7.4). Genes: ispH (SAMN04488094_11497, A0A1I1PLT9)
  isopentenyl diphosphate + 2 oxidized [2Fe-2S]-[ferredoxin] + H2O = (2E)-4-hydroxy-3-methylbut-2-enyl diphosphate + 2 reduced [2Fe-2S]-[ferredoxin] + 2 H(+) [RHEA:24488]
  dimethylallyl diphosphate + 2 oxidized [2Fe-2S]-[ferredoxin] + H2O = (2E)-4-hydroxy-3-methylbut-2-enyl diphosphate + 2 reduced [2Fe-2S]-[ferredoxin] + 2 H(+) [RHEA:24825]
